MapMan bin: Amino acid metabolism > biosynthesis > aspartate family > aspartate-derived amino acids > methionine > salvage pathway
Species: Saccharum spontaneum
Database: MapMan bin assignment (PLAZA 5.0)
Identifier: 4.1.2.2.6.4
Parent bin: Amino acid metabolism > biosynthesis > aspartate family > aspartate-derived amino acids > methionine
Child terms with annotated genes: Amino acid metabolism > biosynthesis > aspartate family > aspartate-derived amino acids > methionine > salvage pathway > methylthioadenosine nucleosidase (MTN) (5); Amino acid metabolism > biosynthesis > aspartate family > aspartate-derived amino acids > methionine > salvage pathway > methylthioribose kinase (MTK) (4); Amino acid metabolism > biosynthesis > aspartate family > aspartate-derived amino acids > methionine > salvage pathway > methylthioribose-1-phosphate isomerase (MTI) (3); Amino acid metabolism > biosynthesis > aspartate family > aspartate-derived amino acids > methionine > salvage pathway > trifunctional methylthioribulose-1-phosphate dehydratase/enolase/phosphatase (DEP) (8); Amino acid metabolism > biosynthesis > aspartate family > aspartate-derived amino acids > methionine > salvage pathway > acireductone dioxygenase (ARD) (18)

Amino acid metabolism > biosynthesis > aspartate family > aspartate-derived amino acids > methionine > salvage pathway > methylthioadenosine nucleosidase (MTN) (5):
- Sspon.06G0002830-2P
- Sspon.06G0028480-1C
- Sspon.06G0002830-1A
- Sspon.06G0002830-3D
- Sspon.06G0002830-1P

Amino acid metabolism > biosynthesis > aspartate family > aspartate-derived amino acids > methionine > salvage pathway > methylthioribose kinase (MTK) (4):
- Sspon.05G0001320-1A
- Sspon.05G0001320-1P
- Sspon.05G0001320-1T
- Sspon.05G0001320-2D

Amino acid metabolism > biosynthesis > aspartate family > aspartate-derived amino acids > methionine > salvage pathway > methylthioribose-1-phosphate isomerase (MTI) (3):
- Sspon.05G0016220-1A
- Sspon.05G0016220-2B
- Sspon.05G0016220-3C

Amino acid metabolism > biosynthesis > aspartate family > aspartate-derived amino acids > methionine > salvage pathway > trifunctional methylthioribulose-1-phosphate dehydratase/enolase/phosphatase (DEP) (8):
Sspon.03G0018000-2B Sspon.06G0014070-1A Sspon.03G0018000-1A Sspon.06G0014070-1T Sspon.06G0014070-3C Sspon.06G0014070-4D Sspon.03G0018000-3C Sspon.06G0014070-2B

Amino acid metabolism > biosynthesis > aspartate family > aspartate-derived amino acids > methionine > salvage pathway > acireductone dioxygenase (ARD) (18):
Sspon.01G0003310-1A, Sspon.01G0003310-1P, Sspon.01G0003310-2B, Sspon.01G0003310-2P, Sspon.01G0003310-3C, Sspon.01G0003310-3P, Sspon.01G0003310-4D, Sspon.01G0003310-4P, Sspon.01G0003310-5P, Sspon.01G0016590-1A, Sspon.01G0016590-2C, Sspon.01G0018360-1A, Sspon.01G0018360-2B, Sspon.01G0026420-1A, Sspon.01G0026460-1A, Sspon.01G0054310-1C, Sspon.01G0054310-2D, Sspon.01G0054320-1C
